Chorismate biosynthesis in Legionella londiniensis

Class: Metabolic intermediate biosynthesis. Proteins placed by automatic annotation (unreviewed entries).

Sub-pathway: chorismate from D-erythrose 4-phosphate and phosphoenolpyruvate
Step 2 of 7: 3-dehydroquinate synthase (EC 4.2.3.4). Genes: aroB (Llon_0639, A0A0W0VQR1)
  7-phospho-2-dehydro-3-deoxy-D-arabino-heptonate = 3-dehydroquinate + phosphate [RHEA:21968]
Step 3 of 7: 3-dehydroquinate dehydratase (EC 4.2.1.10). Genes: aroQ (Llon_0051, A0A0W0VSR5)
  3-dehydroquinate = 3-dehydroshikimate + H2O [RHEA:21096]
Step 4 of 7: shikimate dehydrogenase (NADP(+)) (EC 1.1.1.25). Genes: aroE (Llon_1923, A0A0W0VI19)
  shikimate + NADP(+) = 3-dehydroshikimate + NADPH + H(+) [RHEA:17737]
Step 5 of 7: shikimate kinase (EC 2.7.1.71). Genes: aroK (Llon_0640, A0A0W0VRZ8)
  shikimate + ATP = 3-phosphoshikimate + ADP + H(+) [RHEA:13121]
Step 6 of 7: 3-phosphoshikimate 1-carboxyvinyltransferase (EC 2.5.1.19). Genes: aroA (Llon_0566, A0A0W0VQF5)
  3-phosphoshikimate + phosphoenolpyruvate = 5-O-(1-carboxyvinyl)-3-phosphoshikimate + phosphate [RHEA:21256]
Step 7 of 7: chorismate synthase (EC 4.2.3.5). Genes: aroC (Llon_0509, A0A0W0VR17)
  5-O-(1-carboxyvinyl)-3-phosphoshikimate = chorismate + phosphate [RHEA:21020]
